Histidine metabolism in Streptomyces davawensis JCM 4913
Subsystem of EMBL GEMs Streptomyces davawensis JCM 4913, a genome-scale metabolic model of Streptomyces davawensis JCM 4913. It holds 17 reactions and 20 genes.
The model file names no subsystems; reactions are grouped by the subsystem or pathway that their identifiers have in BiGG, VMH, KEGG or MetaCyc, so a group may be only a fragment of its pathway.

1. Allantoate amidinohydrolase  reversible (ALLTAHr), EC 3.5.3.4
   Allantoate + H2O <-> (-)-Ureidoglycolate + Urea  (cytosol)
   Genes: WP_015656839.1 or WP_015659934.1

2. Phosphoribosylpyrophosphate synthetase (PRPPS), EC 2.7.6.1
   ATP + Alpha-D-Ribose 5-phosphate <-> AMP + H+ + 5-Phospho-alpha-D-ribose 1-diphosphate  (cytosol)
   Genes: WP_015655873.1 or WP_015659872.1

3. ATP phosphoribosyltransferase (ATPPRT), EC 2.4.2.17
   ATP + 5-Phospho-alpha-D-ribose 1-diphosphate -> Diphosphate + 1-(5-Phosphoribosyl)-ATP  (cytosol)
   Genes: WP_015661857.1

4. Phosphoribosyl-ATP pyrophosphatase (PRATPP), EC 3.6.1.31
   H2O + 1-(5-Phosphoribosyl)-ATP -> H+ + Diphosphate + 1-(5-Phosphoribosyl)-AMP  (cytosol)
   Genes: WP_015661856.1

5. Phosphoribosyl-AMP cyclohydrolase (PRAMPC), EC 3.5.4.19
   H2O + 1-(5-Phosphoribosyl)-AMP -> 1-(5-Phosphoribosyl)-5-[(5-phosphoribosylamino)methylideneamino]imidazole-4-carboxamide  (cytosol)
   Genes: WP_015661114.1

6. 1-(5-phosphoribosyl)-5-[(5-phosphoribosylamino)methylideneamino)imidazole-4-carboxamide isomerase (PRMICI), EC 5.3.1.16
   1-(5-Phosphoribosyl)-5-[(5-phosphoribosylamino)methylideneamino]imidazole-4-carboxamide <-> 5-[(5-phospho-1-deoxyribulos-1-ylamino)methylideneamino]-1-(5-phosphoribosyl)imidazole-4-carboxamide  (cytosol)
   Genes: WP_015661108.1

7. Imidazole-glycerol-3-phosphate synthase (IG3PS), EC 4.1.3.-
   L-Glutamine + 5-[(5-phospho-1-deoxyribulos-1-ylamino)methylideneamino]-1-(5-phosphoribosyl)imidazole-4-carboxamide -> 5-Amino-1-(5-Phospho-D-ribosyl)imidazole-4-carboxamide + D-erythro-1-(Imidazol-4-yl)glycerol 3-phosphate + L-Glutamate + H+  (cytosol)
   Genes: WP_015661110.1

8. Imidazoleglycerol-phosphate dehydratase (IGPDH), EC 4.2.1.19
   D-erythro-1-(Imidazol-4-yl)glycerol 3-phosphate -> H2O + 3-(Imidazol-4-yl)-2-oxopropyl phosphate  (cytosol)
   Genes: WP_015661105.1

9. Histidinol-phosphate transaminase (HSTPT), EC 2.6.1.9
   L-Glutamate + 3-(Imidazol-4-yl)-2-oxopropyl phosphate -> 2-Oxoglutarate + L-Histidinol phosphate  (cytosol)
   Genes: WP_015659306.1 or WP_015661104.1 or WP_015661373.1

10. Histidinol-phosphatase (HISTP), EC 3.1.3.15
   H2O + L-Histidinol phosphate -> L-Histidinol + Phosphate  (cytosol)
   Genes: WP_041821068.1

11. Histidinol dehydrogenase (HISTD), EC 1.1.1.23
   H2O + L-Histidinol + 2 NAD+ -> 3 H+ + L-Histidine + 2 NADH  (cytosol)
   Genes: WP_015661103.1

12. Histidase r (HISDr), EC 4.3.1.3
   L-Histidine -> Ammonium + Urocanate  (cytosol)
   Genes: WP_041819423.1 or WP_041819842.1

13. Urocanase (URCN), EC 4.2.1.49
   H2O + Urocanate -> 4-Imidazolone-5-propanoate  (cytosol)
   Genes: WP_015659933.1

14. Imidazolonepropionase (IZPN), EC 3.5.2.7
   H2O + 4-Imidazolone-5-propanoate -> H+ + N-Formimidoyl-L-glutamate  (cytosol)
   Genes: WP_015659936.1

15. Formimidoylglutamase (FGLU), EC 3.5.3.8
   H+ + H2O + N-Formimidoyl-L-glutamate -> L-Glutamate + Formamide  (cytosol)

16. FORGLUIH, EC 3.5.3.13
   2 H+ + H2O + N-Formimidoyl-L-glutamate -> Ammonia + N-Formyl-L-glutamate  (cytosol)
   Genes: WP_015659935.1

17. N-Formyl-L-glutamate amidohydrolase (NFORGLUAH), EC 3.5.1.68
   H2O + N-Formyl-L-glutamate -> Formate + L-Glutamate + 2 H+  (cytosol)